# Medtr2g015050 targets (part 1 of 2)

Organism: Medicago truncatula
Source: PlantRegMap
Method: promoter scan with the factor's binding motif, no further support

Genes with the motif in their promoter (2555):
Medtr0578s0020, Medtr4g032895, Medtr5g021750, Medtr1g050360, Medtr1g088760, Medtr8g079010, Medtr8g094905, Medtr6g033475, Medtr1g105160, Medtr3g017610, Medtr1g039020, Medtr0372s0030, Medtr7g094910, Medtr3g436150, Medtr1g105840, Medtr8g016210, Medtr8g045190, Medtr6g463300, Medtr8g469340, Medtr4g133360, Medtr2g021630, Medtr8g032100, Medtr1g083580, Medtr4g117990, Medtr3g111105,
Medtr2g090865, Medtr5g074380, Medtr4g127970, Medtr5g078670, Medtr4g126160, Medtr1823s0010, Medtr0055s0040, Medtr4g031220, Medtr7g091790, Medtr8g099070, Medtr8g027715, Medtr7g065910, Medtr1g077960, Medtr1g114580, Medtr3g086100, Medtr1g054555, Medtr8g023540, Medtr1g076750, Medtr5g090620, Medtr8g039990, Medtr8g019115, Medtr3g070500, Medtr5g081820, Medtr7g099850, Medtr3g034070,
Medtr3g019030, Medtr1g069150, Medtr1g101960, Medtr4g010910, Medtr8g094820, Medtr6g052000, Medtr1g105150, Medtr0805s0010, Medtr6g048300, Medtr1g110770, Medtr4g128590, Medtr0027s0220, Medtr2g036070, Medtr5g076680, Medtr2g035620, Medtr3g013570, Medtr0194s0020, Medtr5g037450, Medtr1g038920, Medtr8g030840, Medtr5g045700, Medtr2g009130, Medtr2g089745, Medtr3g029680, Medtr4g102360,
Medtr7g076420, Medtr3g048040, Medtr4g114810, Medtr6g024380, Medtr0681s0010, Medtr4g077300, Medtr4g056980, Medtr4g115740, Medtr4g134790, Medtr1988s0010, Medtr8g038870, Medtr8g063620, Medtr2g039750, Medtr4g039330, Medtr1g034450, Medtr2g101620, Medtr2g088730, Medtr5g037070, Medtr4g010270, Medtr3g071010, Medtr3g095060, Medtr2g450700, Medtr7g037670, Medtr2g098315, Medtr3g110022,
Medtr5g043750, Medtr5g035210, Medtr6g052450, Medtr4g106410, Medtr1g108530, Medtr1g086660, Medtr7g093730, Medtr4g415340, Medtr7g083210, Medtr3g070470, Medtr2g438800, Medtr3g088230, Medtr8g092870, Medtr1706s0010, Medtr1g026490, Medtr8g077610, Medtr6g472390, Medtr8g089342, Medtr8g028325, Medtr4g077760, Medtr7g022780, Medtr2g094420, Medtr5g066250, Medtr3g026910, Medtr1g020050,
Medtr7g095090, Medtr4g107790, Medtr1g106885, Medtr7g025610, Medtr4g121550, Medtr8g099005, Medtr5g067295, Medtr5g044660, Medtr8g011100, Medtr1g057980, Medtr6g069180, Medtr2g048855, Medtr3g114040, Medtr5g010130, Medtr0840s0010, Medtr6g007690, Medtr3g115240, Medtr0053s0040, Medtr5g064330, Medtr2g036870, Medtr7g088500, Medtr4g079180, Medtr5g026720, Medtr4g011300, Medtr5g095810,
Medtr7g087960, Medtr3g026715, Medtr6g051930, Medtr7g057540, Medtr4g029310, Medtr0464s0020, Medtr1g044155, Medtr4g122060, Medtr2g030640, Medtr4g020870, Medtr1g073530, Medtr6g061930, Medtr5g088930, Medtr8g091490, Medtr8g080140, Medtr6g072030, Medtr7g099170, Medtr8g036190, Medtr6g012710, Medtr4g079600, Medtr4g084870, Medtr3g056685, Medtr3g100020, Medtr1g025620, Medtr4g124420,
Medtr8g011720, Medtr0776s0010, Medtr1g054605, Medtr5g090030, Medtr1887s0010, Medtr7g076707, Medtr1g090887, Medtr3g060270, Medtr3g448790, Medtr4g126080, Medtr0497s0040, Medtr1g116590, Medtr4g079330, Medtr0895s0020, Medtr2g049090, Medtr3g098730, Medtr3g011490, Medtr6g453400, Medtr4g075380, Medtr3g053770, Medtr4g054900, Medtr7g033580, Medtr3g104550, Medtr8g058700, Medtr7g077210,
Medtr7g068350, Medtr6g082250, Medtr7g056597, Medtr3g052990, Medtr8g089700, Medtr8g442780, Medtr4g116130, Medtr2g007350, Medtr3g005050, Medtr3g088970, Medtr4g119060, Medtr4g117960, Medtr5g093550, Medtr1g101420, Medtr5g065843, Medtr4g100740, Medtr0271s0020, Medtr4g090600, Medtr3g098580, Medtr5g024590, Medtr2g028365, Medtr0878s0020, Medtr5g027050, Medtr0095s0180, Medtr6g080300,
Medtr1g059810, Medtr7g011840, Medtr3g088850, Medtr8g442370, Medtr6g015450, Medtr3g093770, Medtr3g073070, Medtr4g130330, Medtr7g058960, Medtr0511s0020, Medtr4g126140, Medtr0559s0020, Medtr1g051360, Medtr5g024050, Medtr5g098640, Medtr8g027780, Medtr8g040420, Medtr6g014310, Medtr8g007135, Medtr4g127610, Medtr4g031845, Medtr6g018930, Medtr1g059880, Medtr4g024700, Medtr7g033415,
Medtr8g009073, Medtr7g055590, Medtr7g018980, Medtr1g070515, Medtr4g039320, Medtr1g007390, Medtr3g010283, Medtr8g028640, Medtr3g104080, Medtr2g082195, Medtr4g097690, Medtr4g119850, Medtr2g047892, Medtr3g083800, Medtr4g011120, Medtr0065s0130, Medtr1g048490, Medtr2g460520, Medtr5g077340, Medtr3g006010, Medtr6g011320, Medtr4g062550, Medtr6g088625, Medtr1g011990, Medtr3g115220,
Medtr5g040130, Medtr4g072070, Medtr3g011900, Medtr5g009540, Medtr2g087120, Medtr4g049620, Medtr0055s0010, Medtr5g007240, Medtr8g014460, Medtr0061s0020, Medtr4g079390, Medtr8g067260, Medtr0008s0460, Medtr8g096550, Medtr5g088215, Medtr2g081420, Medtr8g092420, Medtr1g073680, Medtr2g067470, Medtr8g107150, Medtr2g022400, Medtr0010s0360, Medtr4g129200, Medtr2g079340, Medtr1g032040,
Medtr8g091995, Medtr1g022350, Medtr3g110710, Medtr5g016190, Medtr7g090010, Medtr2g082060, Medtr5g068040, Medtr3g464330, Medtr7g017300, Medtr8g031580, Medtr2g084615, Medtr7g102790, Medtr6g471100, Medtr1g069410, Medtr0064s0060, Medtr0061s0110, Medtr2g006120, Medtr6g084560, Medtr4g016500, Medtr8g032540, Medtr0345s0020, Medtr2g027710, Medtr2g097530, Medtr6g042880, Medtr4g007440,
Medtr7g031500, Medtr7g011910, Medtr7g022760, Medtr8g093970, Medtr8g062300, Medtr4g074970, Medtr8g085680, Medtr5g018790, Medtr5g038480, Medtr0202s0070, Medtr8g073315, Medtr6g092850, Medtr5g032140, Medtr4g132890, Medtr7g116940, Medtr5g043705, Medtr3g084430, Medtr4g056220, Medtr7g117685, Medtr5g039950, Medtr1077s0010, Medtr1742s0010, Medtr2g023450, Medtr0052s0190, Medtr5g069760,
Medtr1g064110, Medtr1g066990, Medtr7g094070, Medtr0052s0160, Medtr2g089955, Medtr5g066640, Medtr2g023030, Medtr7g053103, Medtr5g040710, Medtr1g041585, Medtr7g039400, Medtr4g130690, Medtr4g078820, Medtr1g007290, Medtr1g052575, Medtr3g075310, Medtr7g093060, Medtr6g044390, Medtr0875s0010, Medtr4g107950, Medtr5g011820, Medtr3g029905, Medtr7g052330, Medtr4g068750, Medtr0048s0160,
Medtr1534s0010, Medtr2g078870, Medtr4g091680, Medtr0733s0010, Medtr8g466580, Medtr1928s0010, Medtr8g018100, Medtr1g060840, Medtr1807s0010, Medtr1g058760, Medtr8g092080, Medtr2g021200, Medtr3g074430, Medtr2g036500, Medtr7g105440, Medtr7g091060, Medtr8g467720, Medtr7g106390, Medtr1210s0010, Medtr1g071290, Medtr2g073160, Medtr7g080740, Medtr5g077960, Medtr8g007065, Medtr8g091400,
Medtr7g032910, Medtr2g064220, Medtr2g025250, Medtr3g479520, Medtr7g059155, Medtr8g012540, Medtr1g031220, Medtr3g451080, Medtr1g095630, Medtr2g014730, Medtr4g024865, Medtr7g047780, Medtr2g097570, Medtr3g082870, Medtr3g098510, Medtr2g011680, Medtr3g093180, Medtr2g435540, Medtr8g446700, Medtr4g105070, Medtr5g042260, Medtr1g012410, Medtr7g098360, Medtr4g016070, Medtr0735s0010,
Medtr7g015740, Medtr1g026510, Medtr3g091070, Medtr8g468820, Medtr2g005820, Medtr7g056530, Medtr5g010540, Medtr2g098170, Medtr1934s0020, Medtr6g083160, Medtr4g019720, Medtr1314s0010, Medtr6g004110, Medtr1g028590, Medtr5g042750, Medtr2g102380, Medtr2g461940, Medtr8g028555, Medtr0242s0040, Medtr3g088390, Medtr0732s0050, Medtr2g104330, Medtr5g085313, Medtr1g036470, Medtr5g097890,
Medtr2g079630, Medtr4g130590, Medtr1g051645, Medtr6g061240, Medtr8g079390, Medtr1g082850, Medtr4g023610, Medtr7g451890, Medtr1g022200, Medtr3g061390, Medtr4g099330, Medtr1g105010, Medtr8g036030, Medtr2g028600, Medtr1g064190, Medtr0105s0100, Medtr8g045467, Medtr8g058965, Medtr1g041005, Medtr7g092560, Medtr4g088035, Medtr0016s0040, Medtr0562s0010, Medtr5g022130, Medtr4g053665,
Medtr3g117600, Medtr7g098930, Medtr2g059060, Medtr2g021480, Medtr7g112070, Medtr5g084070, Medtr1g051465, Medtr3g036200, Medtr3g077090, Medtr2g104310, Medtr3g107900, Medtr2g083320, Medtr2g024380, Medtr6g045553, Medtr7g014540, Medtr4g120810, Medtr7g075545, Medtr7g063570, Medtr7g056183, Medtr3g006105, Medtr6g013250, Medtr6g004700, Medtr7g020810, Medtr7g101180, Medtr2g103000,
Medtr1g035710, Medtr0960s0010, Medtr6g033695, Medtr3g075460, Medtr8g099745, Medtr1g079410, Medtr5g097270, Medtr1g074270, Medtr1g016440, Medtr6g065425, Medtr6g078355, Medtr8g076990, Medtr3g102950, Medtr8g042940, Medtr8g089348, Medtr4g032360, Medtr7g109250, Medtr3g118370, Medtr7g063040, Medtr6g055980, Medtr4g030040, Medtr4g101420, Medtr6g033890, Medtr5g019640, Medtr6g471120,
Medtr7g088250, Medtr3g102180, Medtr4g098610, Medtr7g011520, Medtr1g023150, Medtr2g094960, Medtr4g007570, Medtr8g017100, Medtr4g125320, Medtr7g112380, Medtr4g020770, Medtr2g026030, Medtr3g105500, Medtr7g052650, Medtr8g028665, Medtr1g050690, Medtr0968s0020, Medtr7g451350, Medtr5g032930, Medtr0018s0260, Medtr1548s0010, Medtr1g074060, Medtr7g088950, Medtr5g006605, Medtr2g100620,
Medtr4g051552, Medtr8g102140, Medtr6g033260, Medtr3g031110, Medtr1g055070, Medtr8g409330, Medtr1g037260, Medtr3g100660, Medtr2g020530, Medtr3g007260, Medtr0053s0020, Medtr7g084230, Medtr7g014340, Medtr3g110010, Medtr7g071820, Medtr0992s0010, Medtr7g031550, Medtr3g107755, Medtr5g098430, Medtr5g087380, Medtr7g038710, Medtr8g102840, Medtr1016s0010, Medtr8g037275, Medtr6g037760,
Medtr8g086810, Medtr3g009960, Medtr6g043210, Medtr0994s0010, Medtr1g021995, Medtr2g087750, Medtr6g465470, Medtr1g113050, Medtr1g064320, Medtr6g477770, Medtr7g116210, Medtr6g033540, Medtr2g026575, Medtr1641s0010, Medtr7g094300, Medtr4g050250, Medtr5g038130, Medtr7g069130, Medtr4g103250, Medtr7g117050, Medtr8g099065, Medtr1g039270, Medtr3g117680, Medtr2g006900, Medtr7g055987,
Medtr7g009770, Medtr3g107680, Medtr8g076690, Medtr1g011530, Medtr7g013500, Medtr4g088425, Medtr4g094718, Medtr6g004160, Medtr6g059370, Medtr3g075190, Medtr3g114190, Medtr8g069915, Medtr1586s0010, Medtr6g015220, Medtr1g050488, Medtr3g449600, Medtr4g006520, Medtr7g104905, Medtr8g107555, Medtr5g093560, Medtr7g055937, Medtr2g036600, Medtr4g033480, Medtr7g069950, Medtr0473s0030,
Medtr6g462630, Medtr5g025810, Medtr4g006240, Medtr5g055480, Medtr0055s0050, Medtr3g040540, Medtr2g027730, Medtr1g116650, Medtr5g039960, Medtr1g061550, Medtr2g090045, Medtr4g485560, Medtr8g061010, Medtr3g062250, Medtr1553s0010, Medtr2g005840, Medtr4g014270, Medtr8g092290, Medtr5g013040, Medtr1g009980, Medtr8g064060, Medtr1101s0010, Medtr4g125740, Medtr3g025420, Medtr7g024290,
Medtr4g008840, Medtr1g049330, Medtr8g054320, Medtr5g071380, Medtr7g116990, Medtr7g023960, Medtr6g049030, Medtr3g434840, Medtr3g079480, Medtr1g105450, Medtr8g068060, Medtr5g006975, Medtr6g008840, Medtr0368s0010, Medtr3g085800, Medtr7g066900, Medtr2g073050, Medtr2g090165, Medtr6g033100, Medtr2g066740, Medtr8g028550, Medtr5g022795, Medtr2g009910, Medtr3g113050, Medtr8g086120,
Medtr2g104530, Medtr8g027750, Medtr3g093790, Medtr3g116990, Medtr4g032510, Medtr3g465060, Medtr1155s0010, Medtr4g032460, Medtr1279s0010, Medtr7g446320, Medtr1g067550, Medtr0008s0430, Medtr5g082930, Medtr0701s0010, Medtr0287s0050, Medtr8g070950, Medtr0638s0010, Medtr8g102375, Medtr1g111700, Medtr6g021970, Medtr3g114750, Medtr6g024055, Medtr4g071220, Medtr1592s0010, Medtr8g037965,
Medtr8g015800, Medtr4g131870, Medtr2g082595, Medtr1g021080, Medtr0077s0090, Medtr6g087290, Medtr7g079410, Medtr7g091660, Medtr6g045577, Medtr3g052930, Medtr1g033770, Medtr7g106800, Medtr3g464830, Medtr1g112650, Medtr3g086980, Medtr7g023120, Medtr1189s0020, Medtr2g087890, Medtr8g096310, Medtr7g056093, Medtr7g034625, Medtr3g437110, Medtr0027s0010, Medtr4g068370, Medtr3g113040,
Medtr7g081785, Medtr5g037170, Medtr0015s0100, Medtr5g049880, Medtr5g032340, Medtr5g013810, Medtr7g009065, Medtr3g080260, Medtr2g025330, Medtr1g062980, Medtr5g007330, Medtr4g037420, Medtr7g005720, Medtr2g090295, Medtr3g491900, Medtr3g450480, Medtr3g108500, Medtr1160s0010, Medtr8g022690, Medtr7g093280, Medtr3g464580, Medtr3g117535, Medtr8g042540, Medtr6g034215, Medtr0969s0030,
Medtr1g007060, Medtr4g021655, Medtr0921s0010, Medtr1489s0010, Medtr5g018260, Medtr1g064200, Medtr5g430490, Medtr4g015500, Medtr4g010750, Medtr7g045120, Medtr7g451250, Medtr7g056277, Medtr7g405860, Medtr6g078360, Medtr8g075610, Medtr4g032730, Medtr7g056760, Medtr8g467550, Medtr6g086640, Medtr5g009490, Medtr4g035250, Medtr7g068580, Medtr1g105955, Medtr2g041700, Medtr4g112810,
Medtr3g084750, Medtr5g010470, Medtr5g021520, Medtr4g094512, Medtr2g037105, Medtr1g055165, Medtr7g061020, Medtr1g057730, Medtr4g092570, Medtr4g131800, Medtr7g006590, Medtr1g047220, Medtr8g009495, Medtr5g090345, Medtr1g058610, Medtr3g080360, Medtr5g041305, Medtr0445s0040, Medtr3g110560, Medtr2g105650, Medtr5g075240, Medtr5g032330, Medtr7g007830, Medtr8g018830, Medtr4g055500,
Medtr8g046010, Medtr4g008490, Medtr8g064890, Medtr5g011110, Medtr2g008310, Medtr1g042340, Medtr8g046075, Medtr8g083270, Medtr1g095260, Medtr6g076200, Medtr3g058620, Medtr3g434790, Medtr3g108140, Medtr3g110750, Medtr4g005250, Medtr4g090990, Medtr4g019270, Medtr0644s0020, Medtr3g100860, Medtr4g011660, Medtr7g056097, Medtr2g045300, Medtr1g019370, Medtr7g015400, Medtr6g052610,
Medtr6g004780, Medtr1g109070, Medtr4g061550, Medtr8g045410, Medtr1g031530, Medtr8g069550, Medtr7g068260, Medtr1g069875, Medtr1g021985, Medtr4g087380, Medtr4g045720, Medtr3g452290, Medtr2g086025, Medtr6g013270, Medtr0937s0020, Medtr1529s0010, Medtr7g092910, Medtr7g017780, Medtr2g015210, Medtr4g094825, Medtr3g064750, Medtr3g029990, Medtr6g060673, Medtr2g021540, Medtr1g080470,
Medtr3g109390, Medtr3g011950, Medtr1599s0020, Medtr0242s0060, Medtr1741s0010, Medtr0969s0020, Medtr2g031610, Medtr4g123870, Medtr4g061860, Medtr8g018445, Medtr1g091930, Medtr2g101430, Medtr2g097800, Medtr5g047720, Medtr2g033610, Medtr0147s0090, Medtr7g026780, Medtr5g043270, Medtr3g450940, Medtr4g091280, Medtr3g099780, Medtr1g115160, Medtr2g021660, Medtr7g101170, Medtr2g016650,
Medtr8g096810, Medtr4g014680, Medtr4g054260, Medtr2g009710, Medtr4g076640, Medtr4g121540, Medtr0064s0070, Medtr0508s0010, Medtr0663s0010, Medtr3g109982, Medtr2g027520, Medtr7g105010, Medtr1g079380, Medtr0116s0070, Medtr6g033600, Medtr2g032000, Medtr4g088170, Medtr3g081370, Medtr5g029480, Medtr1g022235, Medtr6g453210, Medtr5g055550, Medtr1g109170, Medtr7g012870, Medtr8g445390,
Medtr2g093680, Medtr4g124980, Medtr0018s0090, Medtr5g090200, Medtr4g132367, Medtr1g051175, Medtr1727s0010, Medtr8g090320, Medtr4g066180, Medtr3g065340, Medtr5g048840, Medtr0057s0080, Medtr1g107490, Medtr1g040225, Medtr1g116290, Medtr1g053025, Medtr6g014720, Medtr8g105090, Medtr1g060830, Medtr2g023220, Medtr2g040160, Medtr2g023920, Medtr4g068930, Medtr6g043240, Medtr0040s0150,
Medtr0552s0050, Medtr2g099410, Medtr3g100080, Medtr5g074640, Medtr3g080280, Medtr8g464140, Medtr8g046080, Medtr7g106160, Medtr1012s0010, Medtr2g100825, Medtr1685s0010, Medtr1831s0010, Medtr6g016765, Medtr4g043730, Medtr7g099550, Medtr1g107510, Medtr1g018470, Medtr8g103227, Medtr6g044010, Medtr5g083050, Medtr2g054710, Medtr3g013770, Medtr5g034920, Medtr6g086500, Medtr8g104770,
Medtr7g056257, Medtr6g036660, Medtr4g127580, Medtr4g037660, Medtr5g053460, Medtr5g068550, Medtr3g040600, Medtr5g094790, Medtr7g009060, Medtr8g027930, Medtr0030s0280, Medtr3g021020, Medtr1g070210, Medtr7g106690, Medtr4g011400, Medtr2g091010, Medtr6g027990, Medtr4g129065, Medtr5g080545, Medtr5g012880, Medtr7g094120, Medtr2g067680, Medtr6g005260, Medtr3g101900, Medtr1g051235,
Medtr5g029690, Medtr0677s0030, Medtr2g007620, Medtr4g010710, Medtr7g118050, Medtr3g116210, Medtr4g019610, Medtr4g117620, Medtr1g043180, Medtr3g007870, Medtr5g004970, Medtr8g074940, Medtr4g097490, Medtr4g051270, Medtr8g032850, Medtr1g069750, Medtr5g030530, Medtr7g093630, Medtr2g007360, Medtr8g011220, Medtr0210s0040, Medtr4g036785, Medtr5g013595, Medtr8g092630, Medtr3g092730,
Medtr6g072090, Medtr1g069405, Medtr6g086600, Medtr1009s0010, Medtr7g007030, Medtr3g053110, Medtr0046s0100, Medtr7g407070, Medtr3g026903, Medtr7g100940, Medtr2g067520, Medtr1g012860, Medtr8g106630, Medtr2g055490, Medtr5g025860, Medtr4g010580, Medtr6g453220, Medtr3g085070, Medtr5g043900, Medtr7g445600, Medtr7g009010, Medtr5g037520, Medtr8g063050, Medtr1g057390, Medtr2g102247,
Medtr4g108970, Medtr6g068930, Medtr2g019930, Medtr8g471030, Medtr1g027710, Medtr7g029075, Medtr3g118300, Medtr2g104460, Medtr4g021027, Medtr7g080750, Medtr5g044330, Medtr3g014210, Medtr4g117060, Medtr7g080270, Medtr4g057200, Medtr3g450540, Medtr7g105540, Medtr3g092800, Medtr1g495705, Medtr5g088530, Medtr4g058715, Medtr5g017490, Medtr2g040770, Medtr4g031780, Medtr7g107450,
Medtr1g106035, Medtr0017s0160, Medtr7g093320, Medtr4g132185, Medtr6g037090, Medtr2g437060, Medtr1g029340, Medtr2g038700, Medtr1g103100, Medtr2g017955, Medtr5g040040, Medtr8g064120, Medtr1483s0010, Medtr5g459450, Medtr7g056503, Medtr3g037750, Medtr6g086820, Medtr4g088485, Medtr4g065080, Medtr1g117010, Medtr5g076760, Medtr2g021560, Medtr1g052510, Medtr7g111160, Medtr7g082570,
Medtr0675s0010, Medtr1g078210, Medtr5g043160, Medtr0014s0010, Medtr4g077800, Medtr3g014380, Medtr8g012750, Medtr8g040640, Medtr6g043390, Medtr2152s0010, Medtr4g107090, Medtr4g061800, Medtr7g022670, Medtr3g012560, Medtr5g089835, Medtr3g053640, Medtr1g007385, Medtr1g029440, Medtr1g111580, Medtr7g095830, Medtr1346s0010, Medtr3g060230, Medtr6g004480, Medtr5g078100, Medtr4g077190,
Medtr1g089745, Medtr3g036270, Medtr8g467800, Medtr1811s0010, Medtr2g075460, Medtr7g072690, Medtr1g081180, Medtr1094s0010, Medtr6g071350, Medtr2g021252, Medtr3g090210, Medtr5g048600, Medtr2g010380, Medtr7g094310, Medtr2g087760, Medtr0219s0040, Medtr5g023640, Medtr5g096710, Medtr7g115340, Medtr4g117030, Medtr4g112580, Medtr1690s0010, Medtr8g102270, Medtr6g033470, Medtr8g089030,
Medtr5g017110, Medtr5g011170, Medtr4g017810, Medtr4g025110, Medtr4g080807, Medtr3g069825, Medtr0044s0250, Medtr3g113750, Medtr8g466670, Medtr8g058470, Medtr1876s0010, Medtr7g088800, Medtr1545s0020, Medtr8g094635, Medtr2g045410, Medtr5g062340, Medtr1g107350, Medtr3g467210, Medtr8g023860, Medtr2g094400, Medtr1778s0010, Medtr3g056705, Medtr6g079890, Medtr1567s0010, Medtr6g059590,
Medtr4g033025, Medtr4g119630, Medtr2g078070, Medtr0003s0650, Medtr7g024750, Medtr4g073510, Medtr5g055420, Medtr7g069700, Medtr7g073110, Medtr2g045050, Medtr6g088675, Medtr5g025875, Medtr4g033285, Medtr7g100328, Medtr3g096340, Medtr7g052660, Medtr2g063720, Medtr8g015930, Medtr7g006390, Medtr0088s0040, Medtr5g096660, Medtr4g094562, Medtr3g117490, Medtr3g117370, Medtr7g037350,
Medtr2g005590, Medtr4g036815, Medtr2g010920, Medtr1g102450, Medtr3g010920, Medtr7g099910, Medtr8g092620, Medtr4g058025, Medtr1g025810, Medtr2g055030, Medtr2g103160, Medtr4g115460, Medtr7g047610, Medtr5g098820, Medtr4g108010, Medtr5g073780, Medtr2g097830, Medtr2g022680, Medtr4g006460, Medtr3g054960, Medtr8g445780, Medtr5g032050, Medtr7g080260, Medtr8g077500, Medtr2g025810,
Medtr8g102530, Medtr2025s0010, Medtr3g037220, Medtr6g061200, Medtr0333s0010, Medtr1758s0010, Medtr6g014150, Medtr5g045270, Medtr3g027295, Medtr3g437840, Medtr2102s0010, Medtr2g096090, Medtr4g061370, Medtr0723s0010, Medtr0002s0070, Medtr5g032510, Medtr7g110660, Medtr0552s0040, Medtr2g014450, Medtr4g008330, Medtr7g113160, Medtr4g119160, Medtr3g007950, Medtr1g104870, Medtr0098s0100,
Medtr3g069220, Medtr4g133540, Medtr2g021700, Medtr3g034990, Medtr0963s0030, Medtr6g004710, Medtr8g039470, Medtr0052s0090, Medtr4g107360, Medtr7g006360, Medtr1490s0010, Medtr1g063870, Medtr3g033110, Medtr3g048190, Medtr8g006230, Medtr4g026050, Medtr1g105780, Medtr8g018615, Medtr4g011130, Medtr7g051400, Medtr1g023400, Medtr5g007610, Medtr8g083240, Medtr1g100345, Medtr7g070370,
Medtr7g083920, Medtr5g042545, Medtr7g007530, Medtr4g092770, Medtr5g460900, Medtr7g078040, Medtr0976s0010, Medtr6g079670, Medtr3g464250, Medtr7g070880, Medtr1g079250, Medtr2g066850, Medtr8g093860, Medtr2g007400, Medtr3g106400, Medtr5g033390, Medtr5g019420, Medtr3g108150, Medtr4g074670, Medtr4g031235, Medtr2g067980, Medtr2g103530, Medtr6g090585, Medtr1g098200, Medtr7g037830,
Medtr3g111970, Medtr3g088120, Medtr5g079860, Medtr6g452940, Medtr2g036980, Medtr8g077330, Medtr6g081810, Medtr5g060630, Medtr2g078570, Medtr1062s0010, Medtr7g078390, Medtr3g037580, Medtr1305s0020, Medtr1g099400, Medtr5g053880, Medtr1g116580, Medtr2g436040, Medtr1g059790, Medtr2g088590, Medtr6g084160, Medtr3g110390, Medtr4g061670, Medtr4g010460, Medtr4g008140, Medtr1909s0010
